L-methionine biosynthesis via de novo pathway in Streptomyces rubellomurinus

Class: Amino-acid biosynthesis. Proteins placed by automatic annotation (unreviewed entries).

Sub-pathway: L-homoserine from L-aspartate
Step 1 of 3: aspartate kinase (EC 2.7.2.4). Genes: VM95_18640 (A0A0F2TEQ9)
  L-aspartate + ATP = 4-phospho-L-aspartate + ADP [RHEA:23776]
Step 2 of 3: aspartate-semialdehyde dehydrogenase (EC 1.2.1.11). Genes: asd (VM95_01385, A0A0F2TPA9)
  L-aspartate 4-semialdehyde + phosphate + NADP(+) = 4-phospho-L-aspartate + NADPH + H(+) [RHEA:24284]
Step 3 of 3: homoserine dehydrogenase (EC 1.1.1.3). Genes: VM95_11005 (A0A0F2TFR0)
  L-homoserine + NAD(+) = L-aspartate 4-semialdehyde + NADH + H(+) [RHEA:15757]
  L-homoserine + NADP(+) = L-aspartate 4-semialdehyde + NADPH + H(+) [RHEA:15761]

Sub-pathway: L-methionine from L-homocysteine (MetE route)
Step 1 of 1: 5-methyltetrahydropteroyltriglutamate--homocysteine S-methyltransferase (EC 2.1.1.14). Genes: metE (VM95_03535, A0A0F2TL96)
  5-methyltetrahydropteroyltri-L-glutamate + L-homocysteine = tetrahydropteroyltri-L-glutamate + L-methionine [RHEA:21196]

Sub-pathway: L-methionine from L-homocysteine (MetH route)
Step 1 of 1: methionine synthase (EC 2.1.1.13). Genes: VM95_16935 (A0A0F2TD35)
  (6S)-5-methyl-5,6,7,8-tetrahydrofolate + L-homocysteine = (6S)-5,6,7,8-tetrahydrofolate + L-methionine [RHEA:11172]
